Pathway: Glyoxylate and dicarboxylate metabolism - Corynebacterium suedekumii
KEGG pathway csue00630
Organism: Corynebacterium suedekumii (Prokaryotes > Bacteria > Actinomycetota > Corynebacterium)
Projected from a reference pathway through KEGG orthologs, so not all of it need apply to this organism.
Only part of this genome's gene assignments is listed here.
Class: Metabolism > Carbohydrate metabolism

Glyoxylate cycle (module M00012, complete in this genome)
1) Acetyl-CoA + Oxaloacetate <=> Citrate. Citrate + CoA <=> Acetyl-CoA + H2O + Oxaloacetate (R00351, EC 2.3.3.5). Catalysed by 2-methylcitrate synthase: QP029_06650.
2) Citrate <=> cis-Aconitate. Citrate <=> cis-Aconitate + H2O (R01325, EC 4.2.1.3). Catalysed by aconitate hydratase A / 2-methylisocitrate dehydratase: acnA (QP029_11145).
3) cis-Aconitate <=> Isocitrate. Isocitrate <=> cis-Aconitate + H2O (R01900, EC 4.2.1.3). Catalysed by aconitate hydratase A / 2-methylisocitrate dehydratase: acnA.
4) Isocitrate => Glyoxylate. Isocitrate <=> Succinate + Glyoxylate (R00479, EC 4.1.3.1). Catalysed by isocitrate/methylisocitrate lyase: aceA (QP029_08150).
5) Acetyl-CoA + Glyoxylate <=> (S)-Malate. (S)-Malate + CoA <=> Acetyl-CoA + H2O + Glyoxylate (R00472, EC 2.3.3.9). Catalysed by malate synthase: glcB (QP029_08145).
6) (S)-Malate <=> Oxaloacetate. Reaction R00342.

Further reactions
Acetyl-CoA => Acetoacetyl-CoA. 2 Acetyl-CoA <=> CoA + Acetoacetyl-CoA (R00238, EC 2.3.1.9). Catalysed by acetyl-CoA C-acetyltransferase: QP029_00305.
Propanoyl-CoA => (S)-Methylmalonyl-CoA. ATP + Propanoyl-CoA + HCO3- <=> ADP + Orthophosphate + (S)-Methylmalonyl-CoA (R01859, EC 6.4.1.3). Catalysed by acetyl-CoA/propionyl-CoA/long-chain acyl-CoA carboxylase, biotin carboxylase, biotin carboxyl carrier protein: QP029_06675; propionyl-CoA/long-chain acyl-CoA carboxylase carboxyl transferase subunit: QP029_06715.
Glycine => L-Serine. 5,10-Methylenetetrahydrofolate + Glycine + H2O <=> Tetrahydrofolate + L-Serine (R00945, EC 2.1.2.1). Catalysed by glycine hydroxymethyltransferase: glyA (QP029_08530).
Glycine => Ammonia. Glycine + Tetrahydrofolate + NAD+ <=> 5,10-Methylenetetrahydrofolate + Ammonia + CO2 + NADH + H+ (R01221, EC 1.4.1.27). Catalysed by glycine cleavage system P protein (glycine dehydrogenase): gcvP (QP029_13295); dihydrolipoyl dehydrogenase: lpdA (QP029_05320); glycine cleavage system T protein (aminomethyltransferase): gcvT (QP029_13300); glycine cleavage system H protein: gcvH (QP029_13305).
Formate <=> CO2. Formate + NAD+ <=> H+ + CO2 + NADH (R00519, EC 1.17.1.9). Catalysed by formate dehydrogenase major subunit: fdh (QP029_08920).
2-Oxoglutarate + Glyoxylate => 2-Hydroxy-3-oxoadipate. 2-Hydroxy-3-oxoadipate + CO2 <=> 2-Oxoglutarate + Glyoxylate (R00474, EC 2.2.1.5). Catalysed by multifunctional 2-oxoglutarate metabolism enzyme: QP029_09295.
L-Glutamate => L-Glutamine. ATP + L-Glutamate + Ammonia <=> ADP + Orthophosphate + L-Glutamine (R00253, EC 6.3.1.2). Catalysed by glutamine synthetase: glnA (QP029_13335), glnA (QP029_13385), glnA (QP029_13475).
D-Glycerate => 2-Phospho-D-glycerate. D-Glycerate + ATP <=> 2-Phospho-D-glycerate + ADP (R08572, EC 2.7.1.165). Catalysed by glycerate 2-kinase: QP029_00535, QP029_11195, QP029_12775.
N-Formylderivatives => Formate. 10-Formyltetrahydrofolate + H2O <=> Formate + Tetrahydrofolate (R00944, EC 3.5.1.10). Catalysed by formyltetrahydrofolate deformylase: purU (QP029_01045).

Modules complete in this genome
Glyoxylate cycle (M00012)
Glycine cleavage system (M00621)
